Organism: Halpernia frigidisoli. Proteins placed by automatic annotation (unreviewed entries).

Member: glucuronate isomerase (EC 5.3.1.12). Genes: uxaC (SAMN05443292_2823, A0A1I3IWZ5)
  aldehydo-D-galacturonate = keto-D-tagaturonate [RHEA:27702]
  D-glucuronate = D-fructuronate [RHEA:13049]

Pathway: pentose and glucuronate interconversion (carbohydrate metabolism) in Halpernia frigidisoli.
